One subsystem of EMBL GEMs Bordetella holmesii ATCC 51541, a genome-scale metabolic model of Bordetella holmesii ATCC 51541: 51 reactions and 30 genes.
The model file names no subsystems; reactions are grouped by the subsystem or pathway that their identifiers have in BiGG, VMH, KEGG or MetaCyc, so a group may be only a fragment of its pathway.

1. Acyl-CoA dehydrogenase (butanoyl-CoA), EC 1.3.99.3
   Butanoyl-CoA + FAD ⇌ Crotonoyl-CoA + FADH2  (cytosol)
   Genes: LK440_RS11645 [WP_005012463_1] or LK440_RS02660 [WP_005015598_1] or LK440_RS14850 [WP_005018041_1] or WP_032826503.1

2. 3-hydroxyacyl-CoA dehydratase (3-hydroxybutanoyl-CoA), EC 4.2.1.55
   (S)-3-Hydroxybutanoyl-CoA ⇌ Crotonoyl-CoA + H2O  (cytosol)
   Genes: LK440_RS10265 [WP_005012991_1] or WP_005013265.1 or LK440_RS03235 [WP_005015374_1] or LK440_RS02635 [WP_005015618_1] or LK440_RS01230 [WP_005016227_1] or LK440_RS15010 [WP_005017983_1]

3. Acyl-CoA dehydrogenase (hexanoyl-CoA), EC 1.3.99.3
   FAD + Hexanoyl-CoA (n-C6:0CoA) ⇌ FADH2 + Trans-Hex-2-enoyl-CoA  (cytosol)
   Genes: LK440_RS11645 [WP_005012463_1] or LK440_RS02660 [WP_005015598_1] or LK440_RS14850 [WP_005018041_1] or WP_032826503.1

4. 3-hydroxyacyl-CoA dehydratase (3-hydroxyhexanoyl-CoA), EC 4.2.1.74
   (S)-3-Hydroxyhexanoyl-CoA ⇌ H2O + Trans-Hex-2-enoyl-CoA  (cytosol)
   Genes: LK440_RS10265 [WP_005012991_1] or WP_005013265.1 or LK440_RS03235 [WP_005015374_1] or LK440_RS02635 [WP_005015618_1] or LK440_RS01230 [WP_005016227_1] or LK440_RS15010 [WP_005017983_1] or LK440_RS14870 [WP_005018030_1]

5. Acyl-CoA dehydrogenase (octanoyl-CoA), EC 1.3.99.3
   FAD + Octanoyl-CoA (n-C8:0CoA) ⇌ FADH2 + Trans-Oct-2-enoyl-CoA  (cytosol)
   Genes: LK440_RS11645 [WP_005012463_1] or LK440_RS02660 [WP_005015598_1] or LK440_RS14850 [WP_005018041_1] or WP_032826503.1

6. 3-hydroxyacyl-CoA dehydratase (3-hydroxyoctanoyl-CoA), EC 4.2.1.74
   (S)-3-Hydroxyoctanoyl-CoA ⇌ H2O + Trans-Oct-2-enoyl-CoA  (cytosol)
   Genes: LK440_RS10265 [WP_005012991_1] or WP_005013265.1 or LK440_RS03235 [WP_005015374_1] or LK440_RS02635 [WP_005015618_1] or LK440_RS01230 [WP_005016227_1] or LK440_RS15010 [WP_005017983_1] or LK440_RS14870 [WP_005018030_1]

7. Acyl-CoA dehydrogenase (dodecanoyl-CoA), EC 1.3.99.3
   Dodecanoyl-CoA (n-C12:0CoA) + FAD → Trans-Dodec-2-enoyl-CoA + FADH2  (cytosol)
   Genes: LK440_RS11645 [WP_005012463_1] or LK440_RS02660 [WP_005015598_1] or LK440_RS14850 [WP_005018041_1] or WP_032826503.1

8. 3-hydroxyacyl-CoA dehydratase (3-hydroxydodecanoyl-CoA), EC 4.2.1.74
   (S)-3-Hydroxydodecanoyl-CoA ⇌ Trans-Dodec-2-enoyl-CoA + H2O  (cytosol)
   Genes: LK440_RS10265 [WP_005012991_1] or WP_005013265.1 or LK440_RS03235 [WP_005015374_1] or LK440_RS02635 [WP_005015618_1] or LK440_RS01230 [WP_005016227_1] or LK440_RS15010 [WP_005017983_1]

9. Acyl-CoA dehydrogenase (tetradecanoyl-CoA), EC 1.3.99.3
   FAD + Tetradecanoyl-CoA (n-C14:0CoA) ⇌ FADH2 + Trans-Tetradec-2-enoyl-CoA  (cytosol)
   Genes: LK440_RS11645 [WP_005012463_1] or LK440_RS02660 [WP_005015598_1] or LK440_RS14850 [WP_005018041_1] or WP_032826503.1

10. 3-cis-2-trans-enoyl-CoA isomerase, EC 5.3.3.8
   Tetradecenoyl-CoA (n-C14:1CoA) ⇌ Trans-Tetradec-2-enoyl-CoA  (cytosol)
   Genes: WP_005013265.1 or WP_005013979.1 or LK440_RS03235 [WP_005015374_1] or LK440_RS02635 [WP_005015618_1] or LK440_RS01230 [WP_005016227_1]

11. 3-hydroxyacyl-CoA dehydratase (3-hydroxytetradecanoyl-CoA), EC 4.2.1.74
   (S)-3-Hydroxytetradecanoyl-CoA ⇌ H2O + Trans-Tetradec-2-enoyl-CoA  (cytosol)
   Genes: LK440_RS10265 [WP_005012991_1] or WP_005013265.1 or LK440_RS03235 [WP_005015374_1] or LK440_RS02635 [WP_005015618_1] or LK440_RS01230 [WP_005016227_1] or LK440_RS15010 [WP_005017983_1] or LK440_RS14870 [WP_005018030_1]

12. Acyl-CoA dehydrogenase (octadecanoyl-CoA)
   FAD + Stearoyl-CoA (n-C18:0CoA) ⇌ FADH2 + Trans-Octadec-2-enoyl-CoA  (cytosol)
   Genes: LK440_RS11645 [WP_005012463_1] or LK440_RS02660 [WP_005015598_1] or LK440_RS14850 [WP_005018041_1] or WP_032826503.1

13. 3-cis-2-trans-enoyl-CoA isomerase, EC 5.3.3.8
   Octadecenoyl-CoA (n-C18:1CoA) ⇌ Trans-Octadec-2-enoyl-CoA  (cytosol)
   Genes: WP_005013265.1 or WP_005013979.1 or LK440_RS03235 [WP_005015374_1] or LK440_RS02635 [WP_005015618_1] or LK440_RS01230 [WP_005016227_1]

14. 3-hydroxyacyl-CoA dehydratase (3-hydroxyoctadecanoyl-CoA), EC 4.2.1.134
   (S)-3-Hydroxyoctadecanoyl-CoA ⇌ H2O + Trans-Octadec-2-enoyl-CoA  (cytosol)
   Genes: LK440_RS10265 [WP_005012991_1] or WP_005013265.1 or LK440_RS03235 [WP_005015374_1] or LK440_RS02635 [WP_005015618_1] or LK440_RS01230 [WP_005016227_1]

15. 3-cis-2-trans-enoyl-CoA isomerase, EC 5.3.3.8
   Hexadecenoyl-CoA (n-C16:1CoA) ⇌ Trans-Hexadec-2-enoyl-CoA  (cytosol)
   Genes: WP_005013265.1 or WP_005013979.1 or LK440_RS03235 [WP_005015374_1] or LK440_RS02635 [WP_005015618_1] or LK440_RS01230 [WP_005016227_1]

16. Acyl-CoA dehydrogenase (hexadecanoyl-CoA), EC 1.3.99.3
   FAD + Palmitoyl-CoA (n-C16:0CoA) ⇌ FADH2 + Trans-Hexadec-2-enoyl-CoA  (cytosol)
   Genes: LK440_RS11645 [WP_005012463_1] or LK440_RS02660 [WP_005015598_1] or LK440_RS14850 [WP_005018041_1] or WP_032826503.1

17. 3-hydroxyacyl-CoA dehydratase (3-hydroxyhexadecanoyl-CoA), EC 4.2.1.74
   (S)-3-Hydroxyhexadecanoyl-CoA ⇌ H2O + Trans-Hexadec-2-enoyl-CoA  (cytosol)
   Genes: LK440_RS10265 [WP_005012991_1] or WP_005013265.1 or LK440_RS03235 [WP_005015374_1] or LK440_RS02635 [WP_005015618_1] or LK440_RS01230 [WP_005016227_1] or LK440_RS15010 [WP_005017983_1] or LK440_RS14870 [WP_005018030_1]

18. Acetyl-CoA C-acetyltransferase, EC 2.3.1.9
   2 Acetyl-CoA ⇌ Acetoacetyl-CoA + CoA  (cytosol)
   Genes: LK440_RS10280 [WP_005012984_1] or LK440_RS10260 [WP_005012998_1] or pcaF [WP_005019101_1]

19. 3-hydroxyacyl-CoA dehydrogenase (acetoacetyl-CoA), EC 1.1.1.35
   Acetoacetyl-CoA + H+ + NADH ⇌ (S)-3-Hydroxybutanoyl-CoA + NAD+  (cytosol)
   Genes: LK440_RS10265 [WP_005012991_1] or WP_005015685.1 or LK440_RS00305 [WP_005016624_1]

20. 3-hydroxyacyl-CoA dehydrogenase (acetoacetyl-CoA), EC 1.1.1.35
   (S)-3-Hydroxybutanoyl-CoA + NAD+ → Acetoacetyl-CoA + H+ + NADH  (cytosol)
   Genes: LK440_RS10720 [WP_005012817_1] or LK440_RS10265 [WP_005012991_1] or WP_005013979.1

21. 3-ketoacyl-CoA thiolase, EC 2.3.1.9
   Acetoacetyl-CoA + CoA → 2 Acetyl-CoA  (cytosol)
   Genes: LK440_RS10260 [WP_005012998_1] or LK440_RS16135 [WP_005017444_1]

22. Acetyl-CoA C-acyltransferase (butanoyl-CoA) (r), EC 2.3.1.9
   Acetyl-CoA + Butanoyl-CoA ⇌ 3-Oxohexanoyl-CoA + CoA  (cytosol)
   Genes: LK440_RS10280 [WP_005012984_1] or LK440_RS10260 [WP_005012998_1]

23. 3-hydroxyacyl-CoA dehydrogenase (3-oxohexanoyl-CoA), EC 1.1.1.35
   3-Oxohexanoyl-CoA + H+ + NADH ⇌ (S)-3-Hydroxyhexanoyl-CoA + NAD+  (cytosol)
   Genes: LK440_RS10265 [WP_005012991_1] or WP_005015685.1 or LK440_RS00305 [WP_005016624_1] or WP_051531915.1

24. 3-hydroxyacyl-CoA dehydrogenase (3-oxohexanoyl-CoA), EC 1.1.1.35
   (S)-3-Hydroxyhexanoyl-CoA + NAD+ → 3-Oxohexanoyl-CoA + H+ + NADH  (cytosol)
   Genes: LK440_RS10720 [WP_005012817_1] or LK440_RS10265 [WP_005012991_1] or WP_005013979.1

25. Acetyl-CoA C-acyltransferase (hexanoyl-CoA) (r), EC 2.3.1.9
   Acetyl-CoA + Hexanoyl-CoA (n-C6:0CoA) ⇌ 3-Oxooctanoyl-CoA + CoA  (cytosol)
   Genes: LK440_RS10280 [WP_005012984_1] or LK440_RS10260 [WP_005012998_1]

26. 3-hydroxyacyl-CoA dehydrogenase (3-oxooctanoyl-CoA), EC 1.1.1.35
   3-Oxooctanoyl-CoA + H+ + NADH ⇌ (S)-3-Hydroxyoctanoyl-CoA + NAD+  (cytosol)
   Genes: LK440_RS10265 [WP_005012991_1] or WP_005015685.1 or LK440_RS00305 [WP_005016624_1] or WP_051531915.1

27. 3-hydroxyacyl-CoA dehydrogenase (3-oxooctanoyl-CoA), EC 1.1.1.35
   (S)-3-Hydroxyoctanoyl-CoA + NAD+ → 3-Oxooctanoyl-CoA + H+ + NADH  (cytosol)
   Genes: LK440_RS10720 [WP_005012817_1] or LK440_RS10265 [WP_005012991_1] or WP_005013979.1

28. Acetyl-CoA C-acyltransferase (octanoyl-CoA) (r), EC 2.3.1.9
   Acetyl-CoA + Octanoyl-CoA (n-C8:0CoA) ⇌ 3-Oxodecanoyl-CoA + CoA  (cytosol)
   Genes: LK440_RS10280 [WP_005012984_1] or LK440_RS10260 [WP_005012998_1]

29. 3-hydroxyacyl-CoA dehydrogenase (3-oxodecanoyl-CoA), EC 1.1.1.35
   3-Oxodecanoyl-CoA + H+ + NADH ⇌ (S)-3-Hydroxydecanoyl-CoA + NAD+  (cytosol)
   Genes: LK440_RS10265 [WP_005012991_1] or WP_005015685.1 or LK440_RS00305 [WP_005016624_1] or WP_051531915.1

30. 3-hydroxyacyl-CoA dehydratase (3-hydroxydecanoyl-CoA), EC 4.2.1.74
   (S)-3-Hydroxydecanoyl-CoA ⇌ Trans-Dec-2-enoyl-CoA + H2O  (cytosol)
   Genes: LK440_RS10265 [WP_005012991_1] or WP_005013265.1 or LK440_RS03235 [WP_005015374_1] or LK440_RS02635 [WP_005015618_1] or LK440_RS01230 [WP_005016227_1] or LK440_RS15010 [WP_005017983_1] or LK440_RS14870 [WP_005018030_1]

31. Acyl-CoA dehydrogenase (decanoyl-CoA), EC 1.3.99.3
   Decanoyl-CoA (n-C10:0CoA) + FAD ⇌ Trans-Dec-2-enoyl-CoA + FADH2  (cytosol)
   Genes: LK440_RS11645 [WP_005012463_1] or LK440_RS02660 [WP_005015598_1] or LK440_RS14850 [WP_005018041_1] or WP_032826503.1

32. 3-hydroxyacyl-CoA dehydrogenase (3-oxodecanoyl-CoA), EC 1.1.1.35
   (S)-3-Hydroxydecanoyl-CoA + NAD+ → 3-Oxodecanoyl-CoA + H+ + NADH  (cytosol)
   Genes: LK440_RS10720 [WP_005012817_1] or LK440_RS10265 [WP_005012991_1] or WP_005013979.1

33. Acetyl-CoA C-acyltransferase (dodecanoyl-CoA) (r), EC 2.3.1.9
   Acetyl-CoA + Dodecanoyl-CoA (n-C12:0CoA) ⇌ 3-Oxotetradecanoyl-CoA + CoA  (cytosol)
   Genes: LK440_RS10280 [WP_005012984_1] or LK440_RS10260 [WP_005012998_1]

34. 3-hydroxyacyl-CoA dehydrogenase (3-oxotetradecanoyl-CoA), EC 1.1.1.35
   3-Oxotetradecanoyl-CoA + H+ + NADH ⇌ (S)-3-Hydroxytetradecanoyl-CoA + NAD+  (cytosol)
   Genes: LK440_RS10265 [WP_005012991_1] or WP_005015685.1 or LK440_RS00305 [WP_005016624_1] or WP_051531915.1

35. 3-hydroxyacyl-CoA dehydrogenase (3-oxotetradecanoyl-CoA), EC 1.1.1.35
   (S)-3-Hydroxytetradecanoyl-CoA + NAD+ → 3-Oxotetradecanoyl-CoA + H+ + NADH  (cytosol)
   Genes: LK440_RS10720 [WP_005012817_1] or LK440_RS10265 [WP_005012991_1] or WP_005013979.1

36. Acetyl-CoA C-acyltransferase (tetradecanoyl-CoA) (r), EC 2.3.1.9
   Acetyl-CoA + Tetradecanoyl-CoA (n-C14:0CoA) ⇌ 3-Oxohexadecanoyl-CoA + CoA  (cytosol)
   Genes: LK440_RS10280 [WP_005012984_1] or LK440_RS10260 [WP_005012998_1]

37. 3-hydroxyacyl-CoA dehydrogenase (3-oxohexadecanoyl-CoA), EC 1.1.1.35
   3-Oxohexadecanoyl-CoA + H+ + NADH ⇌ (S)-3-Hydroxyhexadecanoyl-CoA + NAD+  (cytosol)
   Genes: LK440_RS10265 [WP_005012991_1] or WP_005015685.1 or LK440_RS00305 [WP_005016624_1] or WP_051531915.1

38. 3-hydroxyacyl-CoA dehydrogenase (3-oxohexadecanoyl-CoA), EC 1.1.1.35
   (S)-3-Hydroxyhexadecanoyl-CoA + NAD+ → 3-Oxohexadecanoyl-CoA + H+ + NADH  (cytosol)
   Genes: LK440_RS10720 [WP_005012817_1] or LK440_RS10265 [WP_005012991_1] or WP_005013979.1

39. Acetyl-CoA acyltransferase (hexadecanoyl-CoA), (r)
   3-Oxooctadecanoyl-CoA + CoA ⇌ Acetyl-CoA + Palmitoyl-CoA (n-C16:0CoA)  (cytosol)
   Genes: LK440_RS10260 [WP_005012998_1]

40. Acetyl-CoA carboxylase, EC 6.4.1.2
   Acetyl-CoA + ATP + Bicarbonate → ADP + H+ + Malonyl-CoA + Phosphate  (cytosol)
   Genes: accD [WP_005012146_1] and LK440_RS04765 [WP_005014792_1] and accB [WP_005018492_1] and accC [WP_005018494_1]

41. Malonyl-CoA-ACP transacylase, EC 2.3.1.86
   Acyl carrier protein + Malonyl-CoA ⇌ CoA + Malonyl-[acyl-carrier protein]  (cytosol)
   Genes: fabD [WP_005012186_1] or (fabD [WP_005012186_1] and acpP [WP_005012191_1])

42. Beta-ketoacyl-ACP synthase, EC 2.3.1.86
   Acetyl-ACP + H+ + Malonyl-[acyl-carrier protein] → Acyl carrier protein + Acetoacetyl-ACP + CO2  (cytosol)
   Genes: LK440_RS12495 [WP_005012185_1] or fabF [WP_005012192_1]

43. Acetyl-CoA ACP transacylase, EC 2.3.1.86
   Acyl carrier protein + Acetyl-CoA ⇌ Acetyl-ACP + CoA  (cytosol)
   Genes: LK440_RS12495 [WP_005012185_1] or fabF [WP_005012192_1] or (LK440_RS12495 [WP_005012185_1] and acpP [WP_005012191_1])

44. Beta-ketoacyl-ACP synthase (2), EC 2.3.1.180
   Acetyl-CoA + H+ + Malonyl-[acyl-carrier protein] → Acetoacetyl-ACP + CO2 + CoA  (cytosol)
   Genes: LK440_RS12495 [WP_005012185_1] or fabF [WP_005012192_1] or WP_005018246.1

45. 3-hydroxy-myristoyl-ACP synthesis
   Dodecanoyl-ACP (n-C12:0ACP) + 2 H+ + Malonyl-[acyl-carrier protein] + NADPH → (R)-3-Hydroxytetradecanoyl-[acyl-carrier protein] + Acyl carrier protein + CO2 + NADP+  (cytosol)
   Genes: fabG [WP_005012188_1] and fabF [WP_005012192_1]

46. Malonyl-ACP decarboxylase, EC 4.1.1.87
   H+ + Malonyl-[acyl-carrier protein] → Acetyl-ACP + CO2  (cytosol)
   Genes: LK440_RS12495 [WP_005012185_1] or fabF [WP_005012192_1]

47. Acetyl-CoA C-acyltransferase (decanoyl-CoA) (r), EC 2.3.1.9
   3-Oxododecanoyl-CoA + CoA → Acetyl-CoA + Decanoyl-CoA (n-C10:0CoA)  (cytosol)
   Genes: LK440_RS10280 [WP_005012984_1] or LK440_RS10260 [WP_005012998_1]

48. 3-hydroxyacyl-CoA dehydrogenase (3-oxododecanoyl-CoA), EC 1.1.1.35
   3-Oxododecanoyl-CoA + H+ + NADH ⇌ (S)-3-Hydroxydodecanoyl-CoA + NAD+  (cytosol)
   Genes: LK440_RS10265 [WP_005012991_1] or WP_005015685.1 or LK440_RS00305 [WP_005016624_1] or WP_051531915.1

49. 3-hydroxyacyl-CoA dehydrogenase (3-oxododecanoyl-CoA), EC 1.1.1.35
   (S)-3-Hydroxydodecanoyl-CoA + NAD+ → 3-Oxododecanoyl-CoA + H+ + NADH  (cytosol)
   Genes: LK440_RS10720 [WP_005012817_1] or LK440_RS10265 [WP_005012991_1] or WP_005013979.1

50. 3-hydroxyacyl-CoA dehydrogenase (3-oxooctadecanoyl-CoA), peroxisomal, EC 1.1.1.35
   3-Oxooctadecanoyl-CoA + H+ + NADH ⇌ (S)-3-Hydroxyoctadecanoyl-CoA + NAD+  (cytosol)
   Genes: LK440_RS10265 [WP_005012991_1] or WP_005015685.1 or LK440_RS00305 [WP_005016624_1]

51. 3-hydroxyacyl-CoA dehydrogenase (3-oxooctadecanoyl-CoA), EC 1.1.1.35
   (S)-3-Hydroxyoctadecanoyl-CoA + NAD+ → 3-Oxooctadecanoyl-CoA + H+ + NADH  (cytosol)
   Genes: LK440_RS10265 [WP_005012991_1] or WP_005013979.1

Subsystem: Membrane Lipid Metabolism